# Solute transport > carrier-mediated transport > MOP superfamily > lipid-linked oligosaccharide transporter (RFT)

Organism: Gossypium hirsutum
Source: MapMan bin assignment (PLAZA 5.0)

Genes assigned to this bin (2):
- Gohir.A12G197600
- Gohir.D12G200100

Identifier: 24.2.4.2
Parent bin: Solute transport > carrier-mediated transport > MOP superfamily
